One subsystem of EMBL GEMs Actinobaculum massiliense FC3, a genome-scale metabolic model of Actinobaculum massiliense FC3: 10 reactions and 8 genes.
The model file names no subsystems; reactions are grouped by the subsystem or pathway that their identifiers have in BiGG, VMH, KEGG or MetaCyc, so a group may be only a fragment of its pathway.

1. Alanyl aminopeptidase (cys-gly), EC 3.4.13.18
   Cys-Gly + H2O -> L-Cysteine + Glycine  (cytosol)
   Genes: WP_007001549.1 or WP_058120596.1

2. Cysteine synthase  Thiosulfate, EC 2.5.1.47, 2.5.1.49, 4.2.99.8
   O-Acetyl-L-serine + Reduced thioredoxin + Thiosulfate <-> Acetate + L-Cysteine + H+ + Sulfite + Oxidized thioredoxin  (cytosol)
   Genes: WP_058120594.1

3. Cysteine Desulfhydrase, EC 4.4.1.8
   L-Cysteine + H2O -> Hydrogen sulfide + Ammonium + Pyruvate  (cytosol)
   Genes: WP_007001337.1

4. Cysteine synthase, EC 2.5.1.65
   O-Acetyl-L-serine + Hydrogen sulfide -> Acetate + L-Cysteine + H+  (cytosol)
   Genes: WP_058120594.1

5. Cysteine synthase, EC 2.5.1.47, 2.5.1.65
   O-Acetyl-L-serine + Hydrogen sulfide -> Acetate + L-Cysteine  (cytosol)
   Genes: WP_058120594.1

6. 3',5'-bisphosphate nucleotidase, EC 3.1.3.7
   H2O + Adenosine 3',5'-bisphosphate -> AMP + Phosphate  (cytosol)

7. Sulfate adenyltransferase, EC 2.7.7.4
   ATP + GTP + H2O + Sulfate -> Adenosine 5'-phosphosulfate + GDP + Phosphate + Diphosphate  (cytosol)
   Genes: WP_007001475.1

8. Adenylyl-sulfate kinase, EC 2.7.1.25
   Adenosine 5'-phosphosulfate + ATP -> ADP + H+ + 3'-Phosphoadenylyl sulfate  (cytosol)
   Genes: WP_007001587.1

9. Serine O-acetyltransferase, EC 2.3.1.30
   Acetyl-CoA + L-Serine <-> O-Acetyl-L-serine + CoA  (cytosol)
   Genes: WP_007000484.1

10. O-acetyl-L-serine sulfhydrylase, EC 2.5.1.47
   O-Acetyl-L-serine + Thiosulfate -> Acetate + S-Sulfo-L-cysteine  (cytosol)
   Genes: WP_051014157.1 or WP_058120594.1

Genes: WP_007001587.1, WP_058120594.1, WP_007001549.1, WP_058120596.1, WP_007001337.1, WP_007001475.1, WP_007000484.1, WP_051014157.1

Subsystem: Cysteine Metabolism